One subsystem of Gut microbiome atlas model msp_1880, a genome-scale metabolic model of unclassified Phascolarctobacterium (metagenomic species pangenome msp_1880): 3 reactions.
The model file names no subsystems; reactions are grouped by the subsystem or pathway that their identifiers have in BiGG, VMH, KEGG or MetaCyc, so a group may be only a fragment of its pathway.

1. 4-Hydroxybenzoate carboxy-lyase, EC 4.1.1.61
   H+ + 4-Hydroxybenzoate => CO2 + Phenol  (cytosol)

2. 4-Nitrophenyl phosphate phosphohydrolase, EC 3.1.3.1, 3.1.3.2, 3.1.3.41
   H2O + 4-Nitrophenyl phosphate => Phosphate + H+ + PNP  (cytosol)

3. Nitrile aminohydrolase, EC 3.5.5.1
   2 H2O + Cyanobenzene <=> NH3 + Benzoate  (cytosol)

Subsystem: Aminobenzoate degradation